Glycolysis in Geodermatophilus obscurus DSM 43160

Genome GCF_000025345.1 (Actinomycetota); 11 of 18 orthologous groups present.

- Pgi, Glucose-6-phosphate isomerase (COG0166; EC 5.3.1.9): GOBS_RS10055 (WP_012948180.1, 532 aa), GOBS_RS10720 (WP_012948309.1, 543 aa)
- PfkA, 6-phosphofructokinase, ATP- or PPi-dependent (COG0205; EC 2.7.1.11;EC 2.7.1.90): GOBS_RS10980 (WP_012948362.1, 342 aa), GOBS_RS13690 (WP_012948862.1, 440 aa), GOBS_RS16260 (WP_012949353.1, 340 aa)
- RbsK, 6-phosphofructokinase, ribokinase family (COG0524; EC 2.7.1.11): GOBS_RS11930 (WP_012948544.1, 323 aa), GOBS_RS13400 (WP_012948807.1, 320 aa), GOBS_RS16145 (WP_012949329.1, 325 aa), GOBS_RS17400 (WP_012949571.1, 287 aa), GOBS_RS19135 (WP_012949922.1, 338 aa), GOBS_RS23650 (WP_012950784.1, 310 aa), GOBS_RS25655 (WP_049788367.1, 302 aa)
- Fba, Fructose bisphosphate aldolase, class II (COG0191; EC 4.1.2.13): GOBS_RS23420 (WP_012950744.1, 344 aa)
- FbaB, Fructose bisphosphate aldolase, class IA (COG1830; EC 4.1.2.13): GOBS_RS13405 (WP_012948808.1, 312 aa)
- TpiA, Triosephosphate isomerase (COG0149; EC 5.3.1.1): GOBS_RS10020 (WP_012948172.1, 287 aa)
- GapA, Glyceraldehyde-3-phosphate dehydrogenase (COG0057; EC 1.2.1.12): GOBS_RS10010 (WP_012948170.1, 334 aa)
- Pgk, 3-phosphoglycerate kinase (COG0126; EC 2.7.2.3): GOBS_RS10015 (WP_012948171.1, 397 aa)
- GpmA, Phosphoglycerate mutase, BPG-dependent (COG0588; EC 5.4.2.11): GOBS_RS22555 (WP_041242639.1, 255 aa)
- Eno, Enolase (COG0148; EC 4.2.1.11): GOBS_RS04570 (WP_012947123.1, 429 aa)
- PykF, Pyruvate kinase (COG0469; EC 2.7.1.40): GOBS_RS15730 (WP_012949246.1, 471 aa)
Not found in this genome: Glk (COG0837), Hxk (COG5026), OxdD (COG2140), Pfk2 (COG4809), Fba1 (COG3588), GpmI (COG0696), ApgM (COG3635)
